pinocembrin C-glucosylation

Organism: Quercus lobata
Source: ValleyoakCyc enzyme list, placed on PMN pathways by enzyme name (computationally predicted pathway/genome database)

Steps:
1. (2S)-pinocembrin + a reduced [NADPH-hemoprotein reductase] + dioxygen => 2,5,7-trihydroxyflavanone + an oxidized [NADPH-hemoprotein reductase] + H2O (EC 1.14.14.162; RXN-14083)
   no enzyme is linked to this step in the database
2. 2,5,7-trihydroxyflavanone + H+ <=> 1-phenyl-3-(2,4,6-trihydroxyphenyl)propane-1,3-dione (RXN-14084; spontaneous)
3. UDP-α-D-glucose + 1-phenyl-3-(2,4,6-trihydroxyphenyl)propane-1,3-dione => 1-phenyl-3-(3-C-glucosyl-2,4,6-trihydroxyphenyl)propane-1,3-dione + UDP + H+ (EC 2.4.1.360; RXN-14085)
   enzyme: 1-phenyl-3-(2,4,6-trihydroxyphenyl)propane-1,3-dione 3-C-glucosyltransferase, encoded by QL03P070943, QL03P070950, QL01P026517, QL02P039350, QL02P073358
4. 1-phenyl-3-(3-C-glucosyl-2,4,6-trihydroxyphenyl)propane-1,3-dione => 8-C-glucosyl chrysin + H2O (EC 4.2.1.M14; RXN-14087)
   no enzyme is linked to this step in the database
5. 1-phenyl-3-(3-C-glucosyl-2,4,6-trihydroxyphenyl)propane-1,3-dione => H+ + 6-C-glucosyl chrysin + H2O (EC 4.2.1.M14; RXN-14088)
   no enzyme is linked to this step in the database
   follows step 3

Genes (5): QL03P070943, QL03P070950, QL01P026517, QL02P039350, QL02P073358

Identifier: PWY-7189
Synonyms: C-glucosylchrysin biosynthesis
Pathway class: Flavone Biosynthesis
Linked pathways: (2S)-pinocembrin -> pinobanksin biosynthesis
Expected taxonomic range: Viridiplantae
Expected taxonomic range: Viridiplantae
References: PMID 17404902, 1824129, 16651765, 12026171, 11172671, 20647377, 19411659, 16494903

Summary (from the reference record of this pathway):
C-glycosides are widespread in the plant kingdom and have been shown to occur in at least 20 families of angiosperms. Moreover, they have also been found in insects and microbes [PMID 17404902] and are attributed to a broad range of biological activities. They act as antioxidants [PMID 1824129], show antimicrobial activity [PMID 16651765], facilitate mycorrhizal symbioses [PMID 12026171], screen and protect from UV and are valuable agents in preventing lipoprotein oxidation and cancer development [PMID 11172671] in humans. C-glycosideflavonoids represent the largest group of C-glycosides in plants and are especially dominant in cereals such as maize, wheat and rice [PMID 17404902]. The special attachment of the aglycone directly to the C1 of the pyranose ring of a sugar confers high structural stability to the C-glycosides which even withstand acidic treatment. The pathway has been shown to proceed via 2-hydroxyflavanone precursors. This first committed reaction of the pathway is catalyzed by a flavanone 2-hydroxylase which hydoxylates the corresponding flavanones [PMID 20647377]. The C-glycosyltransferase only acts on the open form of the 2-hydroxyflavanones, i.e. dibenzoylmethane tautomers which are subsequently glycosylated in either the 6C or 8C position of the A ring [PMID 19411659]. In vitro experiments showed that upon acidic treatment the 2-hydroxyflavanone glucosides were dehydrated to the corresponding flavones forming a mixture of 6C and 8C-glycosylflavones. However, in planta experiments demonstrated the existence of a C-glycosylflavanone dehydratase which preferentially catalyzed the formation of 6C-glycosylflavones [PMID 19411659]. C-glycosylflavones extracted from rice revealed a pattern of β-D-glucose attached to 6C and β-D-arabinopyranose attached to 8C of the A-ring whereas in wheat the pattern was β-D-glucose in 6C and β-D-xylopyranose in the 8C position [PMID 16494903]. To date the characterized C-glycosyltransferases only act on UDP-α-D-glucose in vitro [PMID 19411659] and the question whether or not one or more C-glycosyltransferases are involved in the pathway remains to be shown. Besides 8C-hexosyl chrysin and 6C-hexosyl chrysin various other C-glycosylflavones in cereals are produced from either (2S)-naringenin (see C-glycosylflavone biosynthesis I) or eriodictyol (see C-glycosylflavone biosynthesis II).
